Cell wall organisation > hemicellulose > mixed-linked glucan
Solanum tuberosum, MapMan bin assignment (Mercator4 v7, UniTato)

Identifier: 21.2.4
Parent bin: Cell wall organisation > hemicellulose
Child terms with annotated genes: Cell wall organisation > hemicellulose > mixed-linked glucan > glycosyltransferase *(CSLB/CSLH) (1)

Cell wall organisation > hemicellulose > mixed-linked glucan > glycosyltransferase *(CSLB/CSLH) (1):
Soltu.DM.07G017150
